Organism: Triticum turgidum
Source: MapMan bin assignment (PLAZA 5.0)

Genes assigned to this bin (1):
- TRITD6Av1G160170

MapMan bin: Cell cycle organisation > mitosis and meiosis > metaphase to anaphase transition > Anaphase-Promoting Complex/Cyclosome (APC/C)-dependent ubiquitination > APC/C E3 ubiquitin protein ligase complex > arc lamp subcomplex > component APC8
Identifier: 13.3.3.1.1.2.4
Parent bin: Cell cycle organisation > mitosis and meiosis > metaphase to anaphase transition > Anaphase-Promoting Complex/Cyclosome (APC/C)-dependent ubiquitination > APC/C E3 ubiquitin protein ligase complex > arc lamp subcomplex
